Lipoprotein biosynthesis (diacylglyceryl transfer) in Parapedobacter luteus

Class: Protein modification. Proteins placed by automatic annotation (unreviewed entries).

Member: phosphatidylglycerol--prolipoprotein diacylglyceryl transferase (EC 2.5.1.145). Genes: lgt (SAMN05660226_01937, A0A1T5C7P2), lgt (SAMN05660226_02129, A0A1T5CEX6)
  L-cysteinyl-[prolipoprotein] + a 1,2-diacyl-sn-glycero-3-phospho-(1'-sn-glycerol) = an S-1,2-diacyl-sn-glyceryl-L-cysteinyl-[prolipoprotein] + sn-glycerol 1-phosphate + H(+) [RHEA:56712]
